Tetrahydrofolate interconversion in Streptomyces subrutilus

Class: One-carbon metabolism. Proteins placed by automatic annotation (unreviewed entries).

Member: glycine hydroxymethyltransferase (EC 2.1.2.1). Genes: glyA (BGK67_20475, A0A1E5PUW4), glyA (BGK67_22565, A0A1E5PW33), glyA (BGK67_23035, A0A1E5PW99), glyA (CP968_13330, A0A5P2UJJ3), glyA (CP968_10430, A0A5P2UJY1), glyA (CP968_10980, A0A5P2UM78), glyA (CP968_32275, A0A5P2UT70)
  (6R)-5,10-methylene-5,6,7,8-tetrahydrofolate + glycine + H2O = (6S)-5,6,7,8-tetrahydrofolate + L-serine [RHEA:15481]
Member: methylenetetrahydrofolate reductase (NADH) (EC 1.5.1.54); methylenetetrahydrofolate reductase [NAD(P)H] (EC 1.5.1.20). Genes: BGK67_33190 (A0A1E5P0R9), BGK67_10100 (A0A1E5PQ14), metF (CP968_00450, A0A5P2UEV4), metF (CP968_24150, A0A5P2UW54)
  (6S)-5-methyl-5,6,7,8-tetrahydrofolate + NAD(+) = (6R)-5,10-methylene-5,6,7,8-tetrahydrofolate + NADH + H(+) [RHEA:19821]
Member: methenyltetrahydrofolate cyclohydrolase (EC 3.5.4.9); methylenetetrahydrofolate dehydrogenase (NADP(+)) (EC 1.5.1.5). Genes: folD (BGK67_20420, A0A1E5PUV4), folD (BGK67_26795, A0A1E5Q2T8), folD (CP968_13455, A0A5P2UNR0), folD (CP968_06835, A0A5P2V160)
  (6R)-5,10-methenyltetrahydrofolate + H2O = (6R)-10-formyltetrahydrofolate + H(+) [RHEA:23700]
  (6R)-5,10-methylene-5,6,7,8-tetrahydrofolate + NADP(+) = (6R)-5,10-methenyltetrahydrofolate + NADPH [RHEA:22812]
